A KEGG organism pathway
Organism: Bifidobacterium breve ACS-071-V-Sch8b (Prokaryotes > Bacteria > Actinomycetota > Bifidobacterium)
The steps and any description are KEGG's general ones. This genome's genes are matched to them by orthology.

Reactions:
Succinate <=> Fumarate. Quinone + Succinate <=> Hydroquinone + Fumarate (R02164, EC 1.3.5.1). Catalysed by succinate dehydrogenase flavoprotein subunit: HMPREF9228_1048; succinate dehydrogenase iron-sulfur subunit: HMPREF9228_1049.
Pyruvate => Acetyl-CoA. Acetyl-CoA + Formate <=> CoA + Pyruvate (R00212, EC 2.3.1.54). Catalysed by formate C-acetyltransferase: pflB (HMPREF9228_1065).
Pyruvate => (S)-2-Acetolactate. (S)-2-Acetolactate + CO2 <=> 2 Pyruvate (R00226, EC 2.2.1.6). Catalysed by acetolactate synthase I/II/III large subunit: ilvB (HMPREF9228_0404); acetolactate synthase I/III small subunit: ilvN (HMPREF9228_0403).
(S)-2-Acetolactate => (R)-Acetoin. (S)-2-Acetolactate <=> (R)-Acetoin + CO2 (R02948, EC 4.1.1.5). Catalysed by acetolactate decarboxylase: budA (HMPREF9228_1697).
Butanal => Butanoyl-CoA. Butanal + CoA + NAD+ <=> Butanoyl-CoA + NADH + H+ (R01172, EC 1.2.1.10). Catalysed by acetaldehyde dehydrogenase / alcohol dehydrogenase: HMPREF9228_1699.

The pathway described above: Butanoate metabolism - Bifidobacterium breve ACS-071-V-Sch8b
KEGG pathway bbv00650
Class: Metabolism > Carbohydrate metabolism
